Thiamine metabolism - Microbulbifer pacificus
KEGG pathway mpaf00730
Organism: Microbulbifer pacificus (Prokaryotes > Bacteria > other Gammaproteobacteria > Microbulbifer)
Genes are placed on KEGG's reference pathway by orthology. The organism may not use every step.
Class: Metabolism > Metabolism of cofactors and vitamins

Thiamine biosynthesis, prokaryotes, AIR (+ DXP/glycine) => TMP/TPP (module M00895, partly present):
1) Sulfur-carrier protein => Adenylyl-[sulfur-carrier protein]. Sulfur-carrier protein + ATP <=> Adenylyl-[sulfur-carrier protein] + Diphosphate (R07459, EC 2.7.7.73). Catalysed by sulfur carrier protein ThiS adenylyltransferase: R5R33_15275.
2) Adenylyl-[sulfur-carrier protein] => Thiocarboxy-[sulfur-carrier protein]. [Enzyme]-S-sulfanylcysteine + Adenylyl-[sulfur-carrier protein] + Reduced acceptor <=> AMP + Thiocarboxy-[sulfur-carrier protein] + [Enzyme]-cysteine + Acceptor (R07461, EC 2.8.1.4). Catalysed by tRNA uracil 4-sulfurtransferase: thiI (R5R33_10450).
3) New starting compound: Glycine => Iminoglycine. Glycine + Oxygen <=> Iminoglycine + Hydrogen peroxide (R07463, EC 1.4.3.19). Catalysed by glycine oxidase: thiO (R5R33_15255).
4) 1-Deoxy-D-xylulose 5-phosphate + Iminoglycine + Thiocarboxy-[sulfur-carrier protein] => 2-[(2R,5Z)-2-Carboxy-4-methylthiazol-5(2H)-ylidene]ethyl phosphate. 1-Deoxy-D-xylulose 5-phosphate + Iminoglycine + Thiocarboxy-[sulfur-carrier protein] <=> 2-[(2R,5Z)-2-Carboxy-4-methylthiazol-5(2H)-ylidene]ethyl phosphate + Sulfur-carrier protein + 2 H2O (R10247, EC 2.8.1.10). Catalysed by thiazole synthase: R5R33_15265.
5) 2-[(2R,5Z)-2-Carboxy-4-methylthiazol-5(2H)-ylidene]ethyl phosphate => 2-(2-Carboxy-4-methylthiazol-5-yl)ethyl phosphate. Reaction R09977. No gene is listed for this step.
6) New starting compound: Aminoimidazole ribotide => 4-Amino-2-methyl-5-(phosphooxymethyl)pyrimidine. Aminoimidazole ribotide + S-Adenosyl-L-methionine <=> 4-Amino-2-methyl-5-(phosphooxymethyl)pyrimidine + 5'-Deoxyadenosine + L-Methionine + Formate + CO (R03472, EC 4.1.99.17). Catalysed by phosphomethylpyrimidine synthase: thiC (R5R33_15250).
7) 4-Amino-2-methyl-5-(phosphooxymethyl)pyrimidine => 4-Amino-5-hydroxymethyl-2-methylpyrimidine diphosphate. ATP + 4-Amino-2-methyl-5-(phosphooxymethyl)pyrimidine <=> ADP + 4-Amino-5-hydroxymethyl-2-methylpyrimidine diphosphate (R04509, EC 2.7.4.7). Catalysed by hydroxymethylpyrimidine/phosphomethylpyrimidine kinase: R5R33_07295; hydroxymethylpyrimidine kinase / phosphomethylpyrimidine kinase / thiamine-phosphate diphosphorylase: thiE (R5R33_15270).
8) 4-Amino-5-hydroxymethyl-2-methylpyrimidine diphosphate + 2-(2-Carboxy-4-methylthiazol-5-yl)ethyl phosphate => Thiamin monophosphate. 4-Amino-5-hydroxymethyl-2-methylpyrimidine diphosphate + 2-(2-Carboxy-4-methylthiazol-5-yl)ethyl phosphate <=> Thiamin monophosphate + Diphosphate + CO2 (R10712, EC 2.5.1.3). Catalysed by hydroxymethylpyrimidine kinase / phosphomethylpyrimidine kinase / thiamine-phosphate diphosphorylase: thiE.
9) Thiamin monophosphate => Thiamin diphosphate. ATP + Thiamin monophosphate <=> ADP + Thiamin diphosphate (R00617, EC 2.7.4.16). Catalysed by thiamine-monophosphate kinase: thiL (R5R33_12475).

Thiamine salvage pathway, HMP/HET => TMP (module M00899, partly present):
1) 5-(2-Hydroxyethyl)-4-methylthiazole => 4-Methyl-5-(2-phosphooxyethyl)thiazole. Reaction R04448. No gene is listed for this step.
2) New starting compound: 4-Amino-5-hydroxymethyl-2-methylpyrimidine => 4-Amino-2-methyl-5-(phosphooxymethyl)pyrimidine. ATP + 4-Amino-5-hydroxymethyl-2-methylpyrimidine <=> ADP + 4-Amino-2-methyl-5-(phosphooxymethyl)pyrimidine (R03471, EC 2.7.1.49). Catalysed by hydroxymethylpyrimidine/phosphomethylpyrimidine kinase: R5R33_07295; hydroxymethylpyrimidine kinase / phosphomethylpyrimidine kinase / thiamine-phosphate diphosphorylase: thiE.
3) 4-Amino-2-methyl-5-(phosphooxymethyl)pyrimidine => 4-Amino-5-hydroxymethyl-2-methylpyrimidine diphosphate. Reaction R04509 (R5R33_07295, thiE), as in step 7 of module M00895.
4) 4-Amino-5-hydroxymethyl-2-methylpyrimidine diphosphate + 4-Methyl-5-(2-phosphooxyethyl)thiazole => Thiamin monophosphate. 4-Amino-5-hydroxymethyl-2-methylpyrimidine diphosphate + 4-Methyl-5-(2-phosphooxyethyl)thiazole <=> Diphosphate + Thiamin monophosphate (R03223, EC 2.5.1.3). Catalysed by hydroxymethylpyrimidine kinase / phosphomethylpyrimidine kinase / thiamine-phosphate diphosphorylase: thiE.

Further reactions:
Thiamin monophosphate => Thiamine. Thiamin monophosphate + H2O <=> Thiamine + Orthophosphate (R02135, EC 3.1.3.1, 3.1.3.100). Catalysed by alkaline phosphatase: R5R33_10205, R5R33_11285, R5R33_15355; ribosome biogenesis GTPase / thiamine phosphate phosphatase: rsgA (R5R33_08395), rsgA (R5R33_12505).
Thiamin diphosphate => Thiamin monophosphate. Thiamin diphosphate + H2O <=> Thiamin monophosphate + Orthophosphate (R00615, EC 3.6.1.-). Catalysed by ribosome biogenesis GTPase / thiamine phosphate phosphatase: rsgA.
Thiamin diphosphate => Thiamin triphosphate. Thiamin diphosphate + ADP <=> Thiamin triphosphate + AMP (R11319, EC 2.7.4.3). Catalysed by adenylate kinase: adk (R5R33_02590).
D-Glyceraldehyde 3-phosphate + Pyruvate => 1-Deoxy-D-xylulose 5-phosphate. Pyruvate + D-Glyceraldehyde 3-phosphate <=> 1-Deoxy-D-xylulose 5-phosphate + CO2 (R05636, EC 2.2.1.7). Catalysed by 1-deoxy-D-xylulose-5-phosphate synthase: dxs (R5R33_12515).
[Enzyme]-cysteine + L-Cysteine => [Enzyme]-S-sulfanylcysteine. [Enzyme]-cysteine + L-Cysteine <=> [Enzyme]-S-sulfanylcysteine + L-Alanine (R07460, EC 2.8.1.7). Catalysed by cysteine desulfurase: R5R33_04610.
